MapMan bin: development > unspecified;signalling > calcium;minor CHO metabolism
Species: Chlamydomonas reinhardtii
Database: MapMan bin assignment (MapMan 3, JGI v5.5)
Parent bin: development > unspecified;signalling
Child terms with annotated genes: development > unspecified;signalling > calcium;minor CHO metabolism > sugar alcohols (1)

development > unspecified;signalling > calcium;minor CHO metabolism > sugar alcohols (1):
CHLRE_03g170200v5
